A KEGG organism pathway
Organism: Solanum stenotomum (Eukaryotes > Plants > Eudicots > Nightshade family)
Derived from the reference map by orthology, which does not show that the pathway is active here.

Reaction sequence 1
1) Uracil <=> 5,6-Dihydrouracil. 5,6-Dihydrouracil + NADP+ <=> Uracil + NADPH + H+ (R00978, EC 1.3.1.2). Catalysed by dihydropyrimidine dehydrogenase (NADP+): 125858091.
2) 5,6-Dihydrouracil <=> 3-Ureidopropionate. 5,6-Dihydrouracil + H2O <=> 3-Ureidopropionate (R02269, EC 3.5.2.2). Catalysed by dihydropyrimidinase: 125844031.
3) 3-Ureidopropionate <=> beta-Alanine. 3-Ureidopropionate + H2O <=> beta-Alanine + CO2 + Ammonia (R00905, EC 3.5.1.6). Catalysed by beta-ureidopropionase: 125865869.
4) New starting compound: Thymine => (R)-5,6-Dihydrothymine. (R)-5,6-Dihydrothymine + NADP+ <=> Thymine + NADPH + H+ (R01415, EC 1.3.1.2). Catalysed by dihydropyrimidine dehydrogenase (NADP+): 125858091.
5) (R)-5,6-Dihydrothymine => (R)-3-Ureidoisobutyrate. (R)-5,6-Dihydrothymine + H2O <=> (R)-3-Ureidoisobutyrate (R03055, EC 3.5.2.2). Catalysed by dihydropyrimidinase: 125844031.
6) (R)-3-Ureidoisobutyrate => (R)-3-Amino-2-methylpropanoate. (R)-3-Ureidoisobutyrate + H2O <=> (R)-3-Amino-2-methylpropanoate + CO2 + Ammonia (R04666, EC 3.5.1.6). Catalysed by beta-ureidopropionase: 125865869.

Reaction sequence 2
1) Propanoyl-CoA <=> Propenoyl-CoA. Propanoyl-CoA + Oxygen <=> Propenoyl-CoA + Hydrogen peroxide (R12356, EC 1.3.3.6). Catalysed by acyl-CoA oxidase: 125841509, 125843170, 125855214, 125864400, 125864743, 125866229.
2) Propenoyl-CoA <=> 3-Hydroxypropionyl-CoA. 3-Hydroxypropionyl-CoA <=> Propenoyl-CoA + H2O (R03045, EC 4.2.1.17). Catalysed by enoyl-CoA hydratase: 125842265.
3) 3-Hydroxypropionyl-CoA <=> 3-Hydroxypropanoate. 3-Hydroxypropanoate + CoA <=> 3-Hydroxypropionyl-CoA + H2O (R03158, EC 3.1.2.4). Catalysed by 3-hydroxyisobutyryl-CoA hydrolase: 125841572, 125842312, 125845129, 125853576, 125853578, 125865141, 125865656, 125866008, 125868320, 125868550, 125873562, 125876476, 125877282, 125877965.
4) 3-Hydroxypropanoate <=> 3-Oxopropanoate. 3-Hydroxypropanoate + NAD+ <=> 3-Oxopropanoate + NADH + H+ (R01608, EC 1.1.1.59). Catalysed by 3-hydroxyisobutyrate/3-hydroxypropionate dehydrogenase: 125849198.
5) 3-Oxopropanoate => Acetyl-CoA. 3-Oxopropanoate + CoA + NAD+ <=> Acetyl-CoA + CO2 + NADH + H+ (R00705, EC 1.2.1.18, 1.2.1.27). Catalysed by malonate-semialdehyde dehydrogenase (acetylating) / methylmalonate-semialdehyde dehydrogenase: 125876757. Alternatively: 3-Oxopropanoate + CoA + NADP+ <=> Acetyl-CoA + CO2 + NADPH + H+ (R00706, EC 1.2.1.18). Catalysed by malonate-semialdehyde dehydrogenase (acetylating) / methylmalonate-semialdehyde dehydrogenase: 125876757.

Further reactions
  beta-Alanine => Pantothenate. ATP + (R)-Pantoate + beta-Alanine <=> AMP + Diphosphate + Pantothenate (R02473, EC 6.3.2.1). Catalysed by pantoate--beta-alanine ligase: 125871670.
  L-Aspartate => beta-Alanine. L-Aspartate <=> beta-Alanine + CO2 (R00489, EC 4.1.1.15). Catalysed by glutamate decarboxylase: 125845444, 125856975, 125860667, 125867399, 125869177.
  Malonyl-CoA => Acetyl-CoA. Malonyl-CoA <=> Acetyl-CoA + CO2 (R00233, EC 4.1.1.9). Catalysed by malonyl-CoA decarboxylase: 125849104.
  Spermine => Spermidine + 3-Aminopropanal. Spermine + Oxygen + H2O <=> Spermidine + 3-Aminopropanal + Hydrogen peroxide (R09076, EC 1.5.3.16, 1.5.3.17). Catalysed by spermine oxidase: 125860686, 125866779, 125876681; polyamine oxidase: 125853259; polyamine oxidase: 125848666, 125860850, 125861216, 125875918.
  3-Aminopropanal => beta-Alanine. 3-Aminopropanal + NAD+ + H2O <=> beta-Alanine + NADH + H+ (R00904, EC 1.2.1.3). Catalysed by aldehyde dehydrogenase (NAD+): 125841532, 125849554, 125849557, 125860154, 125860893, 125862446, 125873135, 125874180; aldehyde dehydrogenase family 7 member A1: 125857478.
  Spermidine => 1,3-Diaminopropane + 4-Aminobutyraldehyde. Spermidine + Oxygen + H2O <=> 1,3-Diaminopropane + 4-Aminobutyraldehyde + Hydrogen peroxide (R01914, EC 1.5.3.14). Catalysed by polyamine oxidase: 125853259.
  4-Aminobutyraldehyde => 4-Aminobutanoate. 4-Aminobutyraldehyde + NAD+ + H2O <=> 4-Aminobutanoate + NADH + H+ (R02549, EC 1.2.1.3). Catalysed by aldehyde dehydrogenase (NAD+): 125841532, 125849554, 125849557, 125860154, 125860893, 125862446, 125873135, 125874180; aldehyde dehydrogenase family 7 member A1: 125857478.
  1,3-Diaminopropane => 3-Aminopropanal. 1,3-Diaminopropane + Oxygen + H2O <=> 3-Aminopropanal + Ammonia + Hydrogen peroxide (R03139, EC 1.4.3.21). Catalysed by primary-amine oxidase: 125842563, 125851132, 125851992, 125859734, 125867764, 125872200, 125878432.
  Spermidine => 3-Aminopropanal. Spermidine + Oxygen + H2O <=> Putrescine + 3-Aminopropanal + Hydrogen peroxide (R09077, EC 1.5.3.17). Catalysed by polyamine oxidase: 125848666, 125860850, 125861216, 125875918.

Compounds on the reference map, across all species
Acetyl-CoA; L-Aspartate; Malonyl-CoA; beta-Alanine; Propanoyl-CoA; Uracil; L-Histidine; 3-Oxopropanoate; Spermidine; 4-Aminobutanoate; Malonate; Carnosine; 5,6-Dihydrouracil; 4-Aminobutyraldehyde; Spermine; Propynoate; Pantothenate; Propenoyl-CoA; 1,3-Diaminopropane; 3-Hydroxypropanoate; N-Acetyl-beta-alanine; beta-Alanyl-N(pi)-methyl-L-histidine; beta-Alanyl-CoA; 3-Ureidopropionate; D-4'-Phosphopantothenate; Quinolinate; beta-Alanyl-L-arginine; beta-Alanyl-L-lysine; 3-Aminopropanal; 3-Hydroxypropionyl-CoA; beta-Nitropropanoate; 3-Aminopropiononitrile

This pathway is beta-Alanine metabolism - Solanum stenotomum.
KEGG pathway sstn00410
Class: Metabolism > Metabolism of other amino acids

Modules complete in this genome
  Pyrimidine degradation, uracil => beta-alanine, thymine => 3-aminoisobutanoate (M00046)

Related pathways
  Fatty acid biosynthesis; Pyrimidine metabolism; Alanine, aspartate and glutamate metabolism; Arginine and proline metabolism; Cyanoamino acid metabolism; Propanoate metabolism; Pantothenate and CoA biosynthesis
